A KEGG organism pathway
Organism: Lingula anatina (Eukaryotes > Animals > other Protostomes > Brachiopoda)
Derived from the reference map by orthology, which does not show that the pathway is active here.

Reactions:
(Glc)3 (GlcNAc)2 (Man)9 (PP-Dol)1 + Protein asparagine => Dolichyl diphosphate + (Glc)3 (GlcNAc)2 (Man)9 (Asn)1. Protein asparagine + G00008 <=> Dolichyl diphosphate + G00009 (R05976, EC 2.4.99.18). Catalysed by dolichyl-diphosphooligosaccharide---protein glycosyltransferase: 106162616, 106163816, 106175557, 106181481; dolichyl-diphosphooligosaccharide---protein glycosyltransferase subunit 1 (ribophorin I): 106150524; dolichyl-diphosphooligosaccharide---protein glycosyltransferase subunit 2 (ribophorin II): 106167812; dolichyl-diphosphooligosaccharide---protein glycosyltransferase subunit DDOST/WBP1: 106176817, 106178335; dolichyl-diphosphooligosaccharide---protein glycosyltransferase subunit MAGT1/TUSC3: 106153027, 106164758; oligosaccharyltransferase complex subunit OSTC: 106180337; transmembrane protein 258: 106154304; dolichyl-diphosphooligosaccharide--protein glycosyltransferase subunit KCP2: 106150983.
(GlcNAc)2 (Man)9 (Asn)1 => (GlcNAc)2 (Man)8 (Asn)1. H2O + G00011 <=> D-Mannose + G10694 (R06722, EC 3.2.1.209). Catalysed by endoplasmic reticulum Man9GlcNAc2 1,2-alpha-mannosidase: 106161727, 106176115.
(GlcNAc)2 (Man)8 (Asn)1 => (GlcNAc)2 (Man)5 (Asn)1. G10694 + 3 H2O <=> G00012 + 3 D-Mannose (R12479, EC 3.2.1.113). Catalysed by mannosyl-oligosaccharide alpha-1,2-mannosidase: 106181834.
(GlcNAc)2 (Man)5 (Asn)1 => (GlcNAc)3 (Man)5 (Asn)1. UDP-N-acetyl-D-glucosamine + G00012 <=> UDP + G00013 (R05983, EC 2.4.1.101). Catalysed by alpha-1,3-mannosyl-glycoprotein beta-1,2-N-acetylglucosaminyltransferase: 106177004.
(GlcNAc)3 (Man)5 (Asn)1 => (GlcNAc)3 (Man)3 (Asn)1. G00013 + 2 H2O <=> G00014 + 2 alpha-D-Mannose (R05984, EC 3.2.1.114). Catalysed by alpha-mannosidase II: 106153188, 106156030, 106166353, 106176305.
(GlcNAc)3 (Man)3 (Asn)1 => (GlcNAc)4 (Man)3 (Asn)1. UDP-N-acetyl-D-glucosamine + G00014 <=> UDP + G00015 (R05985, EC 2.4.1.143). Catalysed by alpha-1,6-mannosyl-glycoprotein beta-1,2-N-acetylglucosaminyltransferase: 106168558.
(GlcNAc)4 (Man)3 (Asn)1 => Core fucose. GDP-L-fucose + G00015 <=> GDP + Core fucose (R05988, EC 2.4.1.68). Catalysed by glycoprotein 6-alpha-L-fucosyltransferase: 106156327, 106163886, 106181991.
Core fucose => (Gal)2 (GlcNAc)4 (LFuc)1 (Man)3 (Asn)1. 2 UDP-D-galactose + Core fucose <=> 2 UDP + G00017 (R05989, EC 2.4.1.38). Catalysed by beta-1,4-galactosyltransferase 2: 106153491, 106159675, 106164999, 106177178.
(GlcNAc)4 (Man)3 (Asn)1 => (GlcNAc)4 (Man)3 (Xyl)1 (Asn)1. UDP-D-xylose + G00015 <=> UDP + G00179 (R06016, EC 2.4.2.38). Catalysed by glycoprotein 2-beta-D-xylosyltransferase: 106163443, 106172208, 112041729.
(GlcNAc)4 (Man)3 (Xyl)1 (Asn)1 => (GlcNAc)4 (LFuc)1 (Man)3 (Xyl)1 (Asn)1. GDP-L-fucose + G00179 <=> GDP + G13056 (R09318, EC 2.4.1.214). Catalysed by glycoprotein 3-alpha-L-fucosyltransferase: 106150569, 106150572, 106156269, 106159224, 106160406, 106163945, 106166124, 106166131, 106171537, 106172205, 106172987, 106174364, 106176482, 112042190.
(GlcNAc)3 (Man)3 (Asn)1 => (GlcNAc)3 (LFuc)1 (Man)3 (Asn)1. GDP-L-fucose + G00014 <=> GDP + G10770 (R09319, EC 2.4.1.68). Catalysed by glycoprotein 6-alpha-L-fucosyltransferase: 106156327, 106163886, 106181991.
(Gal)1 (GlcNAc)3 (LFuc)1 (Man)3 (Asn)1 => (Gal)1 (GlcNAc)2 (LFuc)1 (Man)3 (Asn)1. G13057 + H2O <=> N-Acetyl-D-glucosamine + G13058 (R09323, EC 3.2.1.52). Catalysed by hexosaminidase: 106171956, 106172422, 106172427.
(Gal)1 (GlcNAc)2 (LFuc)1 (Man)3 (Asn)1 => (Gal)1 (GlcNAc)2 (LFuc)2 (Man)3 (Asn)1. GDP-L-fucose + G13058 <=> GDP + G13059 (R09324, EC 2.4.1.-). Catalysed by alpha-1,3-fucosyltransferase: 106151592, 106154368, 106154643, 106154644, 106155214, 106155216, 106155217, 106159861, 106162754, 106178401, 106178598, 106178696, 106180367, 106180509, 106180718.
(GlcNAc)3 (LFuc)1 (Man)3 (Asn)1 => (GlcNAc)3 (LFuc)2 (Man)3. GDP-L-fucose + G10770 <=> GDP + G05477 (R11318, EC 2.4.1.214). Catalysed by glycoprotein 3-alpha-L-fucosyltransferase: 106150569, 106150572, 106156269, 106159224, 106160406, 106163945, 106166124, 106166131, 106171537, 106172205, 106172987, 106174364, 106176482, 112042190.
UDP-N-acetyl-D-glucosamine + N-Acetyl-D-glucosaminyldiphosphodolichol <=> UDP + N,N'-Chitobiosyldiphosphodolichol (R05970, EC 2.4.1.141). Catalysed by beta-1,4-N-acetylglucosaminyltransferase: 106157682; beta-1,4-N-acetylglucosaminyltransferase: 106172025, 106180051.
GDP-D-mannose + N,N'-Chitobiosyldiphosphodolichol <=> GDP + G00003 (R05972, EC 2.4.1.142). Catalysed by beta-1,4-mannosyltransferase: 106161266, 106178901.
GDP-D-mannose + G00003 <=> GDP + G00004 (R05973, EC 2.4.1.132). Catalysed by alpha-1,3/alpha-1,6-mannosyltransferase: 106155289, LOC106164980 (106164980).
UDP-N-acetyl-D-glucosamine + G00015 <=> UDP + G00020 (R05987, EC 2.4.1.145). Catalysed by alpha-1,3-mannosylglycoprotein beta-1,4-N-acetylglucosaminyltransferase A/B: 106152127, 106167967, 106175596, 106176763, 112041416.
G00005 + GDP-D-mannose <=> G10526 + GDP (R06127, EC 2.4.1.131). Catalysed by alpha-1,2-mannosyltransferase: 106172291.
G10526 + GDP-D-mannose <=> G00006 + GDP (R06128, EC 2.4.1.131). Catalysed by alpha-1,2-mannosyltransferase: 106172291.
GDP-D-mannose + G00004 <=> GDP + G00005 (R06238, EC 2.4.1.257). Catalysed by alpha-1,3/alpha-1,6-mannosyltransferase: 106155289, LOC106164980.
Dolichyl phosphate D-mannose + G00006 <=> Dolichyl phosphate + G10595 (R06258, EC 2.4.1.258). Catalysed by alpha-1,3-mannosyltransferase: 106174922.
Dolichyl phosphate D-mannose + G10596 <=> Dolichyl phosphate + G10597 (R06260, EC 2.4.1.260). Catalysed by alpha-1,6-mannosyltransferase: 106178263.
Dolichyl phosphate D-mannose + G10597 <=> Dolichyl phosphate + G00007 (R06261, EC 2.4.1.261). Catalysed by alpha-1,2-mannosyltransferase: 106177199.

Interactions and regulation (reference wiring, genes placed by orthology):
106161727 [MAN1B]/106176115 [MAN1B] is linked to 106181834 [MAN1A_C] (relation type not given).
106181834 [MAN1A_C] is linked to 106177004 [MGAT1] (relation type not given).
106177004 [MGAT1] is linked to 106153188 [MAN2] group (106153188 [MAN2], 106156030 [MAN2], 106166353 [MAN2], 106176305 [MAN2]) (relation type not given).
106153188 [MAN2] group is linked to 106168558 [MGAT2] (relation type not given).
106168558 [MGAT2] is linked to 106163443 [XYLT]/106172208 [XYLT]/112041729 [XYLT] (relation type not given).
106163443 [XYLT]/106172208 [XYLT]/112041729 [XYLT] is linked to 106150569 [glycoprotein 3-alpha-L-fucosyltransferase] group (106150569 [glycoprotein 3-alpha-L-fucosyltransferase], 106150572 [glycoprotein 3-alpha-L-fucosyltransferase], 106156269 [glycoprotein 3-alpha-L-fucosyltransferase], 106159224 [glycoprotein 3-alpha-L-fucosyltransferase], 106160406 [glycoprotein 3-alpha-L-fucosyltransferase], 106163945 [glycoprotein 3-alpha-L-fucosyltransferase], 106166124 [glycoprotein 3-alpha-L-fucosyltransferase], 106166131 [glycoprotein 3-alpha-L-fucosyltransferase], 106171537 [glycoprotein 3-alpha-L-fucosyltransferase], 106172205 [glycoprotein 3-alpha-L-fucosyltransferase], 106172987 [glycoprotein 3-alpha-L-fucosyltransferase], 106174364 [glycoprotein 3-alpha-L-fucosyltransferase], 106176482 [glycoprotein 3-alpha-L-fucosyltransferase], 112042190 [glycoprotein 3-alpha-L-fucosyltransferase]) (relation type not given).
106150569 [glycoprotein 3-alpha-L-fucosyltransferase] group is linked to 106155065 [HEXA_B] group (106155065 [HEXA_B], 106155086 [HEXA_B], 106171729 [HEXA_B], 106171732 [HEXA_B], 106178458 [HEXA_B]) (relation type not given).

Other genes on the map:
106155065: beta-hexosaminidase subunit alpha-like isoform X1 [K12373; EC 3.2.1.52]
106155086: beta-hexosaminidase subunit beta [K12373; EC 3.2.1.52]
106171729: uncharacterized protein LOC106171729 isoform X1 [K12373; EC 3.2.1.52]
106171732: uncharacterized protein LOC106171732 [K12373; EC 3.2.1.52]
106178458: uncharacterized protein LOC106178458 [K12373; EC 3.2.1.52]
106152265: alpha-1,3-mannosyl-glycoprotein 4-beta-N-acetylglucosaminyltransferase C-like [K13748; EC 2.4.1.201, 2.4.1.145]
106160495: alpha-1,3-mannosyl-glycoprotein 4-beta-N-acetylglucosaminyltransferase C-like [K13748; EC 2.4.1.201, 2.4.1.145]
106164659: alpha-1,3-mannosyl-glycoprotein 4-beta-N-acetylglucosaminyltransferase C-like [K13748; EC 2.4.1.201, 2.4.1.145]
106172365: alpha-1,3-mannosyl-glycoprotein 4-beta-N-acetylglucosaminyltransferase-like protein MGAT4E [K13748; EC 2.4.1.201, 2.4.1.145]
106172639: alpha-1,3-mannosyl-glycoprotein 4-beta-N-acetylglucosaminyltransferase C [K13748; EC 2.4.1.201, 2.4.1.145]
106174249: alpha-1,3-mannosyl-glycoprotein 4-beta-N-acetylglucosaminyltransferase C [K13748; EC 2.4.1.201, 2.4.1.145]
106176399: alpha-1,3-mannosyl-glycoprotein 4-beta-N-acetylglucosaminyltransferase C isoform X1 [K13748; EC 2.4.1.201, 2.4.1.145]
106152906: carbohydrate sulfotransferase 9 [K09673; EC 2.8.2.-]
106154382: carbohydrate sulfotransferase 9-like [K09673; EC 2.8.2.-]
106154592: carbohydrate sulfotransferase 11-like [K09673; EC 2.8.2.-]
106154593: carbohydrate sulfotransferase 11 [K09673; EC 2.8.2.-]
106156900: carbohydrate sulfotransferase 9-like [K09673; EC 2.8.2.-]
106156931: carbohydrate sulfotransferase 8 [K09673; EC 2.8.2.-]
106159005: carbohydrate sulfotransferase 10 [K09673; EC 2.8.2.-]
106159006: carbohydrate sulfotransferase 9-like [K09673; EC 2.8.2.-]
106159502: carbohydrate sulfotransferase 9 [K09673; EC 2.8.2.-]
106159949: carbohydrate sulfotransferase 9 isoform X1 [K09673; EC 2.8.2.-]
106160885: carbohydrate sulfotransferase 8 [K09673; EC 2.8.2.-]
106162269: carbohydrate sulfotransferase 9 isoform X1 [K09673; EC 2.8.2.-]
106166748: carbohydrate sulfotransferase 10-like [K09673; EC 2.8.2.-]
106171344: carbohydrate sulfotransferase 9-like [K09673; EC 2.8.2.-]
106171490: carbohydrate sulfotransferase 11 [K09673; EC 2.8.2.-]
106172478: carbohydrate sulfotransferase 9-like [K09673; EC 2.8.2.-]
106172609: carbohydrate sulfotransferase 14-like [K09673; EC 2.8.2.-]
112041261: carbohydrate sulfotransferase 9-like [K09673; EC 2.8.2.-]

The pathway described above: Various types of N-glycan biosynthesis - Lingula anatina
KEGG pathway lak00513
Class: Metabolism > Glycan biosynthesis and metabolism
